A KEGG organism pathway
Organism: Ciconia boyciana (Oriental stork) (Eukaryotes > Animals > Birds > other Neoaves)
Projected from a reference pathway through KEGG orthologs, so not all of it need apply to this organism.
Only part of this genome's gene assignments is listed here.

Reactions
  Phosphatidylcholine => Linoleate. Phosphatidylcholine + H2O <=> 1-Acyl-sn-glycero-3-phosphocholine + Linoleate (R07064, EC 3.1.1.4). Catalysed by secretory phospholipase A2: 140646895, PLA2G12A (140652359), PLA2G12B (140655890), PLA2G10 (140658885), PLA2G1B (140660025), PLA2G3 (140660029), PROCA1 (140660889), 140661598, 140661599, 140661628, 140661727; phospholipase B1, membrane-associated: PLB1 (140649900); cytosolic phospholipase A2: 140652926, 140652930; calcium-independent phospholipase A2: PLA2G6 (140655183).
  Linoleate => 9(10)-EpOME. Linoleate + Oxygen + NADPH + H+ <=> 9(10)-EpOME + NADP+ + H2O (R07055, EC 1.14.14.1). Catalysed by cytochrome P450 family 2 subfamily J: 140654420, CYP2J2 (140654421).
  Linoleate => 12(13)-EpOME. Linoleate + Oxygen + NADPH + H+ <=> 12(13)-EpOME + NADP+ + H2O (R07056, EC 1.14.14.1). Catalysed by cytochrome P450 family 2 subfamily J: 140654420, CYP2J2.

This pathway is Linoleic acid metabolism - Ciconia boyciana (Oriental stork).
KEGG pathway cboy00591
Class: Metabolism > Lipid metabolism
